Galactose metabolism in Lactobacillus rhamnosus ERR2221226
Subsystem of AGORA2 Lactobacillus rhamnosus ERR2221226, a genome-scale metabolic model of Lactobacillus rhamnosus ERR2221226, version 2.01. It holds 12 reactions and 14 genes.
Reactions are grouped by the subsystem they have in other AGORA2 strains.

reaction | equation | compartment | EC | gene rule | PMID
6PGALSZ: 6-phospho-beta-galactosidase | H2O + Lactose 6-phosphate <=> 6-Phospho-D-galactose + D-glucose | cytoplasm | 3.2.1.85 | - | -
6PGALSZ2i: 6-phospho-beta-galactosidase | H2O + Lactose 6-phosphate <=> 6-Phospho-D-galactose + beta D-glucose | cytoplasm | 3.2.1.85 | ERR2221226.contigs.RAST.CDS.1562 or ERR2221226.contigs.RAST.CDS.8 or ERR2221226.contigs.RAST.CDS.1883 | -
GAL6PI: galactose-6-phosphate isomerase | 6-Phospho-D-galactose <=> D-Tagatose 6-phosphate | cytoplasm | 5.3.1.26 | ERR2221226.contigs.RAST.CDS.1903 or ERR2221226.contigs.RAST.CDS.1902 | -
KHK3: Ketohexokinase (D-Tagatose) | ATP + D-tagatose => ADP + H+ + D-Tagatose 1-phosphate | cytoplasm | - | - | -
FBA5: D-Tagatose 1-Phosphate D-Glyceraldehyde-3-Phosphate-Lyase | D-Tagatose 1-phosphate <=> Dihydroxyacetone phosphate + D-Glyceraldehyde | cytoplasm | - | - | -
TGBPA: Tagatose-bisphosphate aldolase | D-Tagatose 1,6-biphosphate <=> Dihydroxyacetone phosphate + Glyceraldehyde 3-phosphate | cytoplasm | 4.1.2.40 | ERR2221226.contigs.RAST.CDS.1658 or ERR2221226.contigs.RAST.CDS.1901 or ERR2221226.contigs.RAST.CDS.2480 | -
LACZ: b-galactosidase | H2O + Lactose => D-Galactose + D-glucose | cytoplasm | 3.2.1.23 | ERR2221226.contigs.RAST.CDS.1576 | -
GALK: Galactokinase | ATP + D-Galactose => ADP + D-galactopyranose 1-phosphate + H+ | cytoplasm | 2.7.1.6 | ERR2221226.contigs.RAST.CDS.1886 | -
GALT: Galactose-1-Phosphate Uridylyltransferase | D-galactopyranose 1-phosphate + H+ + UTP <=> Diphosphate + UDP-D-galactose(2-) | cytoplasm | 2.7.7.10, 2.7.7.64 | ERR2221226.contigs.RAST.CDS.1888 | -
UDPG4E: UDPglucose 4-Epimerase | UDPglucose <=> UDP-D-galactose(2-) | cytoplasm | 5.1.3.2 | ERR2221226.contigs.RAST.CDS.1413 or ERR2221226.contigs.RAST.CDS.1887 | -
UGLT: UDPglucose-Hexose-1-Phosphate Uridylyltransferase | D-galactopyranose 1-phosphate + UDPglucose <=> D-Glucose 1-phosphate + UDP-D-galactose(2-) | cytoplasm | 2.7.7.12 | - | -
GALU: UTP-Glucose-1-Phosphate Uridylyltransferase | D-Glucose 1-phosphate + H+ + UTP <=> Diphosphate + UDPglucose | cytoplasm | 2.7.7.9 | ERR2221226.contigs.RAST.CDS.851 | -

Genes: ERR2221226.contigs.RAST.CDS.1562, ERR2221226.contigs.RAST.CDS.8, ERR2221226.contigs.RAST.CDS.1883, ERR2221226.contigs.RAST.CDS.1903, ERR2221226.contigs.RAST.CDS.1902, ERR2221226.contigs.RAST.CDS.1886, ERR2221226.contigs.RAST.CDS.1888, ERR2221226.contigs.RAST.CDS.851, ERR2221226.contigs.RAST.CDS.1576, ERR2221226.contigs.RAST.CDS.1658, ERR2221226.contigs.RAST.CDS.1901, ERR2221226.contigs.RAST.CDS.2480, ERR2221226.contigs.RAST.CDS.1413, ERR2221226.contigs.RAST.CDS.1887